Organism: Enhygromyxa salina. Proteins placed by automatic annotation (unreviewed entries).

Member: molybdopterin synthase (EC 2.8.1.12). Genes: moaE1 (ENSA5_22170, A0A2S9YBY8)
  2 [molybdopterin-synthase sulfur-carrier protein]-C-terminal-Gly-aminoethanethioate + cyclic pyranopterin phosphate + H2O = molybdopterin + 2 [molybdopterin-synthase sulfur-carrier protein]-C-terminal Gly-Gly + 2 H(+) [RHEA:26333]
Member: molybdopterin molybdotransferase (EC 2.10.1.1). Genes: moeA_2 (ENSA5_65510, A0A2S9XBW0), moeA_1 (ENSA5_21640, A0A2S9YBP6)
  adenylyl-molybdopterin + molybdate = Mo-molybdopterin + AMP + H(+) [RHEA:35047]
Member: GTP 3',8-cyclase (EC 4.1.99.22). Genes: moaA_1 (ENSA5_30530, A0A2S9Y020)
  GTP + AH2 + S-adenosyl-L-methionine = (8S)-3',8-cyclo-7,8-dihydroguanosine 5'-triphosphate + 5'-deoxyadenosine + L-methionine + A + H(+) [RHEA:49576]
Member: cyclic pyranopterin monophosphate synthase (EC 4.6.1.17). Genes: moaC (ENSA5_53150, A0A2S9XFU8)
  (8S)-3',8-cyclo-7,8-dihydroguanosine 5'-triphosphate = cyclic pyranopterin phosphate + diphosphate [RHEA:49580]
Other members. Genes: moaB (ENSA5_65910, A0A2S9XBR9)

Pathway: molybdopterin biosynthesis (cofactor biosynthesis) in Enhygromyxa salina.
